A KEGG organism pathway
Organism: Paraburkholderia caribensis (Prokaryotes > Bacteria > Betaproteobacteria > Paraburkholderia)
Genes are placed on KEGG's reference pathway by orthology. The organism may not use every step.

## Reaction sequence 1 (genes listed for only part of it)
1. Sulfur-carrier protein => Adenylyl-[sulfur-carrier protein]. Reaction R07459. No gene is listed for this step.
2. Adenylyl-[sulfur-carrier protein] => Thiocarboxy-[sulfur-carrier protein]. Reaction R07461. No gene is listed for this step.
3. New starting compound: Glycine => Iminoglycine. Glycine + Oxygen <=> Iminoglycine + Hydrogen peroxide (R07463, EC 1.4.3.19). Catalysed by glycine oxidase: K788_0002589.
4. 1-Deoxy-D-xylulose 5-phosphate + Iminoglycine + Thiocarboxy-[sulfur-carrier protein] => 2-[(2R,5Z)-2-Carboxy-4-methylthiazol-5(2H)-ylidene]ethyl phosphate. 1-Deoxy-D-xylulose 5-phosphate + Iminoglycine + Thiocarboxy-[sulfur-carrier protein] <=> 2-[(2R,5Z)-2-Carboxy-4-methylthiazol-5(2H)-ylidene]ethyl phosphate + Sulfur-carrier protein + 2 H2O (R10247, EC 2.8.1.10). Catalysed by thiazole synthase: K788_00013455.
5. 2-[(2R,5Z)-2-Carboxy-4-methylthiazol-5(2H)-ylidene]ethyl phosphate => 2-(2-Carboxy-4-methylthiazol-5-yl)ethyl phosphate. Reaction R09977. No gene is listed for this step.
6. New starting compound: Aminoimidazole ribotide => 4-Amino-2-methyl-5-(phosphooxymethyl)pyrimidine. Aminoimidazole ribotide + S-Adenosyl-L-methionine <=> 4-Amino-2-methyl-5-(phosphooxymethyl)pyrimidine + 5'-Deoxyadenosine + L-Methionine + Formate + CO (R03472, EC 4.1.99.17). Catalysed by phosphomethylpyrimidine synthase: K788_0006489.
7. 4-Amino-2-methyl-5-(phosphooxymethyl)pyrimidine => 4-Amino-5-hydroxymethyl-2-methylpyrimidine diphosphate. ATP + 4-Amino-2-methyl-5-(phosphooxymethyl)pyrimidine <=> ADP + 4-Amino-5-hydroxymethyl-2-methylpyrimidine diphosphate (R04509, EC 2.7.4.7). Catalysed by hydroxymethylpyrimidine/phosphomethylpyrimidine kinase: K788_0003752, K788_0007810.
8. 4-Amino-5-hydroxymethyl-2-methylpyrimidine diphosphate + 2-(2-Carboxy-4-methylthiazol-5-yl)ethyl phosphate => Thiamin monophosphate. 4-Amino-5-hydroxymethyl-2-methylpyrimidine diphosphate + 2-(2-Carboxy-4-methylthiazol-5-yl)ethyl phosphate <=> Thiamin monophosphate + Diphosphate + CO2 (R10712, EC 2.5.1.3). Catalysed by thiamine-phosphate pyrophosphorylase: K788_00013460.
9. Thiamin monophosphate => Thiamin diphosphate. ATP + Thiamin monophosphate <=> ADP + Thiamin diphosphate (R00617, EC 2.7.4.16). Catalysed by thiamine-monophosphate kinase: K788_0006887.

## Reaction sequence 2 (genes listed for only part of it)
1. 5-(2-Hydroxyethyl)-4-methylthiazole => 4-Methyl-5-(2-phosphooxyethyl)thiazole. Reaction R04448. No gene is listed for this step.
2. New starting compound: 4-Amino-5-hydroxymethyl-2-methylpyrimidine => 4-Amino-2-methyl-5-(phosphooxymethyl)pyrimidine. ATP + 4-Amino-5-hydroxymethyl-2-methylpyrimidine <=> ADP + 4-Amino-2-methyl-5-(phosphooxymethyl)pyrimidine (R03471, EC 2.7.1.49). Catalysed by hydroxymethylpyrimidine/phosphomethylpyrimidine kinase: K788_0003752, K788_0007810.
3. 4-Amino-2-methyl-5-(phosphooxymethyl)pyrimidine => 4-Amino-5-hydroxymethyl-2-methylpyrimidine diphosphate. Reaction R04509 (K788_0003752, K788_0007810), as in step 7 of reaction sequence 1.
4. 4-Amino-5-hydroxymethyl-2-methylpyrimidine diphosphate + 4-Methyl-5-(2-phosphooxyethyl)thiazole => Thiamin monophosphate. 4-Amino-5-hydroxymethyl-2-methylpyrimidine diphosphate + 4-Methyl-5-(2-phosphooxyethyl)thiazole <=> Diphosphate + Thiamin monophosphate (R03223, EC 2.5.1.3). Catalysed by thiamine-phosphate pyrophosphorylase: K788_00013460.

## Further reactions
Thiamin monophosphate => Thiamine. Thiamin monophosphate + H2O <=> Thiamine + Orthophosphate (R02135, EC 3.1.3.100). Catalysed by ribosome biogenesis GTPase / thiamine phosphate phosphatase: K788_0003413.
Thiamin diphosphate => Thiamin monophosphate. Thiamin diphosphate + H2O <=> Thiamin monophosphate + Orthophosphate (R00615, EC 3.6.1.-). Catalysed by ribosome biogenesis GTPase / thiamine phosphate phosphatase: K788_0003413.
Thiamin diphosphate => Thiamin triphosphate. Thiamin diphosphate + ADP <=> Thiamin triphosphate + AMP (R11319, EC 2.7.4.3). Catalysed by adenylate kinase: K788_0005952.
D-Glyceraldehyde 3-phosphate + Pyruvate => 1-Deoxy-D-xylulose 5-phosphate. Pyruvate + D-Glyceraldehyde 3-phosphate <=> 1-Deoxy-D-xylulose 5-phosphate + CO2 (R05636, EC 2.2.1.7). Catalysed by 1-deoxy-D-xylulose-5-phosphate synthase: K788_0000378, K788_0006001.
[Enzyme]-cysteine + L-Cysteine => [Enzyme]-S-sulfanylcysteine. [Enzyme]-cysteine + L-Cysteine <=> [Enzyme]-S-sulfanylcysteine + L-Alanine (R07460, EC 2.8.1.7). Catalysed by cysteine desulfurase: K788_0007480.

The pathway described above: Thiamine metabolism - Paraburkholderia caribensis
KEGG pathway bcai00730
Class: Metabolism > Metabolism of cofactors and vitamins
